# Arginine biosynthesis - Tessaracoccus flavescens
KEGG pathway tfa00220
Organism: Tessaracoccus flavescens (Prokaryotes > Bacteria > Actinomycetota > Tessaracoccus)
Projected from a reference pathway through KEGG orthologs, so not all of it need apply to this organism.
Class: Metabolism > Amino acid metabolism

Ornithine biosynthesis, glutamate => ornithine (module M00028, complete in this genome)
1) L-Glutamate => N-Acetyl-L-glutamate. Acetyl-CoA + L-Glutamate <=> CoA + N-Acetyl-L-glutamate (R00259, EC 2.3.1.1). Catalysed by glutamate N-acetyltransferase / amino-acid N-acetyltransferase: BW733_14875.
2) N-Acetyl-L-glutamate => N-Acetyl-L-glutamate 5-phosphate. ATP + N-Acetyl-L-glutamate <=> ADP + N-Acetyl-L-glutamate 5-phosphate (R02649, EC 2.7.2.8). Catalysed by acetylglutamate kinase: BW733_14880.
3) N-Acetyl-L-glutamate 5-phosphate => N-Acetyl-L-glutamate 5-semialdehyde. N-Acetyl-L-glutamate 5-semialdehyde + Orthophosphate + NADP+ <=> N-Acetyl-L-glutamate 5-phosphate + NADPH + H+ (R03443, EC 1.2.1.38). Catalysed by N-acetyl-gamma-glutamyl-phosphate reductase: BW733_14870.
4) N-Acetyl-L-glutamate 5-semialdehyde => N-Acetylornithine. N-Acetylornithine + 2-Oxoglutarate <=> N-Acetyl-L-glutamate 5-semialdehyde + L-Glutamate (R02283, EC 2.6.1.11). Catalysed by acetylornithine/N-succinyldiaminopimelate aminotransferase: BW733_14885.
5) N-Acetylornithine <=> L-Ornithine. N-Acetylornithine + L-Glutamate <=> L-Ornithine + N-Acetyl-L-glutamate (R02282, EC 2.3.1.35). Catalysed by glutamate N-acetyltransferase / amino-acid N-acetyltransferase: BW733_14875.

Arginine biosynthesis, ornithine => arginine (module M00844, complete in this genome)
1) Carbamoyl phosphate + L-Ornithine => L-Citrulline. Carbamoyl phosphate + L-Ornithine <=> Orthophosphate + L-Citrulline (R01398, EC 2.1.3.3). Catalysed by ornithine carbamoyltransferase: BW733_06480.
2) L-Citrulline + L-Aspartate => N-(L-Arginino)succinate. ATP + L-Citrulline + L-Aspartate <=> AMP + Diphosphate + N-(L-Arginino)succinate (R01954, EC 6.3.4.5). Catalysed by argininosuccinate synthase: BW733_06210.
3) N-(L-Arginino)succinate => L-Arginine + Fumarate. N-(L-Arginino)succinate <=> Fumarate + L-Arginine (R01086, EC 4.3.2.1). Catalysed by argininosuccinate lyase: BW733_14895.

Ornithine-ammonia cycle (module M00978, partly present)
1) Ammonia => L-Glutamine. ATP + L-Glutamate + Ammonia <=> ADP + Orthophosphate + L-Glutamine (R00253, EC 6.3.1.2). Catalysed by glutamine synthetase: BW733_02555, BW733_02605.
2) L-Glutamine => Carbamoyl phosphate. 2 ATP + L-Glutamine + HCO3- + H2O <=> 2 ADP + Orthophosphate + L-Glutamate + Carbamoyl phosphate (R00575, EC 6.3.5.5). Catalysed by carbamoyl-phosphate synthase large subunit: carB (BW733_16435); carbamoyl-phosphate synthase small subunit: BW733_16430.
3) Carbamoyl phosphate => L-Citrulline. Reaction R01398 (BW733_06480), as in step 1 of module M00844.
4) L-Citrulline => N-(L-Arginino)succinate. Reaction R01954 (BW733_06210), as in step 2 of module M00844.
5) N-(L-Arginino)succinate => L-Arginine. Reaction R01086 (BW733_14895), as in step 3 of module M00844.
6) L-Arginine => CO2 + Ammonia. Reaction R13308. No gene is listed for this step.

Further reactions
L-Glutamate <=> Ammonia. L-Glutamate + NADP+ + H2O <=> 2-Oxoglutarate + Ammonia + NADPH + H+ (R00248, EC 1.4.1.4). Catalysed by glutamate dehydrogenase (NADP+): BW733_01490.
L-Glutamine => Ammonia. L-Glutamine + H2O <=> L-Glutamate + Ammonia (R00256, EC 3.5.1.2, 6.3.5.5). Catalysed by glutaminase: BW733_03815, BW733_02525; carbamoyl-phosphate synthase large subunit: carB; carbamoyl-phosphate synthase small subunit: BW733_16430.

Modules complete in this genome
Ornithine biosynthesis, glutamate => ornithine (M00028)
Arginine biosynthesis, ornithine => arginine (M00844)
